N(7)-methylguanine-tRNA biosynthesis in Magnetospirillum moscoviense

Class: tRNA modification. Proteins placed by automatic annotation (unreviewed entries).

Member: tRNA (guanine(46)-N(7))-methyltransferase (EC 2.1.1.33). Genes: trmB (A6A05_05980, A0A178MYW4)
  guanosine(46) in tRNA + S-adenosyl-L-methionine = N(7)-methylguanosine(46) in tRNA + S-adenosyl-L-homocysteine [RHEA:42708]
